# Histidine metabolism - Roseateles depolymerans
KEGG pathway rdp00340
Organism: Roseateles depolymerans (Prokaryotes > Bacteria > Betaproteobacteria > Roseateles)
Genes are placed on KEGG's reference pathway by orthology. The organism may not use every step.
Class: Metabolism > Amino acid metabolism

Histidine biosynthesis, PRPP => histidine (module M00026, complete in this genome)
Step 1: 5-Phospho-alpha-D-ribose 1-diphosphate <=> 1-(5-Phospho-D-ribosyl)-ATP. 1-(5-Phospho-D-ribosyl)-ATP + Diphosphate <=> ATP + 5-Phospho-alpha-D-ribose 1-diphosphate (R01071, EC 2.4.2.17). Catalysed by ATP phosphoribosyltransferase: RD2015_891; ATP phosphoribosyltransferase regulatory subunit: RD2015_1499.
Step 2: 1-(5-Phospho-D-ribosyl)-ATP => Phosphoribosyl-AMP. 1-(5-Phospho-D-ribosyl)-ATP + H2O <=> Phosphoribosyl-AMP + Diphosphate (R04035, EC 3.6.1.31). Catalysed by phosphoribosyl-ATP pyrophosphohydrolase: RD2015_1284.
Step 3: Phosphoribosyl-AMP => 5-(5-Phospho-D-ribosylaminoformimino)-1-(5-phosphoribosyl)-imidazole-4-carboxamide. Phosphoribosyl-AMP + H2O <=> 5-(5-Phospho-D-ribosylaminoformimino)-1-(5-phosphoribosyl)-imidazole-4-carboxamide (R04037, EC 3.5.4.19). Catalysed by phosphoribosyl-AMP cyclohydrolase: RD2015_1283.
Step 4: 5-(5-Phospho-D-ribosylaminoformimino)-1-(5-phosphoribosyl)-imidazole-4-carboxamide <=> N-(5'-Phospho-D-1'-ribulosylformimino)-5-amino-1-(5''-phospho-D-ribosyl)-4-imidazolecarboxamide (R04640, EC 5.3.1.16). Catalysed by phosphoribosylformimino-5-aminoimidazole carboxamide ribotide isomerase: RD2015_4185.
Step 5: N-(5'-Phospho-D-1'-ribulosylformimino)-5-amino-1-(5''-phospho-D-ribosyl)-4-imidazolecarboxamide => D-erythro-1-(Imidazol-4-yl)glycerol 3-phosphate. N-(5'-Phospho-D-1'-ribulosylformimino)-5-amino-1-(5''-phospho-D-ribosyl)-4-imidazolecarboxamide + L-Glutamine <=> D-erythro-1-(Imidazol-4-yl)glycerol 3-phosphate + 1-(5'-Phosphoribosyl)-5-amino-4-imidazolecarboxamide + L-Glutamate (R04558, EC 4.3.2.10). Catalysed by imidazole glycerol-phosphate synthase subunit HisF: RD2015_4184; imidazole glycerol-phosphate synthase subunit HisH: RD2015_4186.
Step 6: D-erythro-1-(Imidazol-4-yl)glycerol 3-phosphate => 3-(Imidazol-4-yl)-2-oxopropyl phosphate. D-erythro-1-(Imidazol-4-yl)glycerol 3-phosphate <=> 3-(Imidazol-4-yl)-2-oxopropyl phosphate + H2O (R03457, EC 4.2.1.19). Catalysed by imidazoleglycerol-phosphate dehydratase: RD2015_4187.
Step 7: 3-(Imidazol-4-yl)-2-oxopropyl phosphate <=> L-Histidinol phosphate. L-Histidinol phosphate + 2-Oxoglutarate <=> 3-(Imidazol-4-yl)-2-oxopropyl phosphate + L-Glutamate (R03243, EC 2.6.1.9). Catalysed by histidinol-phosphate aminotransferase: RD2015_1085, RD2015_4188.
Step 8: L-Histidinol phosphate => L-Histidinol. L-Histidinol phosphate + H2O <=> L-Histidinol + Orthophosphate (R03013, EC 3.1.3.15). Catalysed by histidinol-phosphatase: RD2015_3630.
Step 9: L-Histidinol => L-Histidinal. L-Histidinol + NAD+ <=> L-Histidinal + NADH + H+ (R03012, EC 1.1.1.23). Catalysed by histidinol dehydrogenase: RD2015_892.
Step 10: L-Histidinal => L-Histidine. L-Histidinal + H2O + NAD+ <=> L-Histidine + NADH + H+ (R01163, EC 1.1.1.23). Catalysed by histidinol dehydrogenase: RD2015_892.

Histidine degradation, histidine => N-formiminoglutamate => glutamate (module M00045, complete in this genome)
Step 1: L-Histidine => Urocanate. L-Histidine <=> Urocanate + Ammonia (R01168, EC 4.3.1.3). Catalysed by histidine ammonia-lyase: RD2015_3817.
Step 2: Urocanate => 4-Imidazolone-5-propanoate. 4-Imidazolone-5-propanoate <=> Urocanate + H2O (R02914, EC 4.2.1.49). Catalysed by urocanate hydratase: RD2015_3816.
Step 3: 4-Imidazolone-5-propanoate => N-Formimino-L-glutamate. 4-Imidazolone-5-propanoate + H2O <=> N-Formimino-L-glutamate (R02288, EC 3.5.2.7). Catalysed by imidazolonepropionase: RD2015_3813.
Step 4: N-Formimino-L-glutamate => N-Formyl-L-glutamate. N-Formimino-L-glutamate + H2O <=> N-Formyl-L-glutamate + Ammonia (R02286, EC 3.5.3.13). Catalysed by formimidoylglutamate deiminase: RD2015_3811.
Step 5: N-Formyl-L-glutamate => L-Glutamate. N-Formyl-L-glutamate + H2O <=> Formate + L-Glutamate (R00525, EC 3.5.1.68). Catalysed by N-formylglutamate deformylase: RD2015_3812.

Further reactions
L-Glutamate + L-Cysteine => gamma-L-Glutamyl-L-cysteine. ATP + L-Glutamate + L-Cysteine <=> ADP + Orthophosphate + gamma-L-Glutamyl-L-cysteine (R00894, EC 6.3.2.2). Catalysed by glutamate---cysteine ligase: RD2015_395, RD2015_872.
L-Histidine => Hercynine. L-Histidine + 3 S-Adenosyl-L-methionine + H+ <=> Hercynine + 3 S-Adenosyl-L-homocysteine (R01169, EC 2.1.1.44). Catalysed by L-histidine Nalpha-methyltransferase: RD2015_1601.

Modules complete in this genome
Histidine biosynthesis, PRPP => histidine (M00026)
Histidine degradation, histidine => N-formiminoglutamate => glutamate (M00045)
